Organism: Populus trichocarpa
Source: MapMan bin assignment (PLAZA 5.0)

CTDK-I protein kinase complex (5):
LOC7456334, LOC7479619, LOC7492107, LOC7493193, LOC7497532

Group-I phosphatase (5):
Potri.006G099402, LOC18106307, LOC7490819, LOC18102993, Potri.006G099302

Phosphatase (1):
- LOC7489451 (RNA polymerase II C-terminal domain phosphatase-like 4)

Group-III phosphatase (4):
- LOC7496581 (uncharacterized LOC7496581)
- LOC18095283 (phosphatase PSR1)
- LOC7460536 (uncharacterized LOC7460536)
- LOC7471836 (phosphatase PSR1)

MapMan bin: RNA biosynthesis > RNA polymerase II-dependent transcription > RNA polymerase-II phosphorylation/dephosphorylation
Identifier: 15.3.2
Parent bin: RNA biosynthesis > RNA polymerase II-dependent transcription
Child terms with annotated genes: RNA biosynthesis > RNA polymerase II-dependent transcription > RNA polymerase-II phosphorylation/dephosphorylation > CTDK-I protein kinase complex (5); RNA biosynthesis > RNA polymerase II-dependent transcription > RNA polymerase-II phosphorylation/dephosphorylation > group-I phosphatase (5); RNA biosynthesis > RNA polymerase II-dependent transcription > RNA polymerase-II phosphorylation/dephosphorylation > group-II phosphatase (1); RNA biosynthesis > RNA polymerase II-dependent transcription > RNA polymerase-II phosphorylation/dephosphorylation > group-III phosphatase (4)
